One subsystem of Gut microbiome atlas model msp_0514, a genome-scale metabolic model of unclassified Lachnospiraceae (metagenomic species pangenome msp_0514): 16 reactions.
The model file names no subsystems; reactions are grouped by the subsystem or pathway that their identifiers have in BiGG, VMH, KEGG or MetaCyc, so a group may be only a fragment of its pathway.

1. NAD+ phosphohydrolase, EC 3.6.1.22, 3.6.1.9
   H2O + NAD => AMP + Nicotinamide ribonucleotide  (cytosol)

2. ATP:nicotinamide-nucleotide adenylyltransferase, EC 2.7.7.1, 2.7.7.18
   ATP + Nicotinamide ribonucleotide <=> NAD + PPi  (cytosol)

3. Nicotinamide-D-ribonucleotide amidohydrolase, EC 3.5.1.42
   H2O + Nicotinamide ribonucleotide => NH3 + Nicotinate ribonucleotide  (cytosol)

4. Nicotinate D-ribonucleotide:pyrophosphate phosphoribosyltransferase, EC 2.4.2.11
   PPi + Nicotinate ribonucleotide <=> H+ + PRPP + Niacin  (cytosol)

5. Nicotinate D-ribonucleoside:orthophosphate ribosyltransferase, EC 2.4.2.1
   Phosphate + Nicotinate D-ribonucleoside <=> Niacin + Ribose 1-phosphate  (cytosol)

6. N-Ribosylnicotinamide:orthophosphate ribosyltransferase, EC 2.4.2.1
   Phosphate + N-Ribosylnicotinamide <=> Nicotinamide + Ribose 1-phosphate  (cytosol)

7. Nicotinamide amidohydrolase, EC 3.5.1.19
   H2O + Nicotinamide => NH3 + Niacin  (cytosol)

8. ATP:nicotinamide-nucleotide adenylyltransferase, EC 2.7.7.1, 2.7.7.18
   ATP + Nicotinate ribonucleotide <=> PPi + Deamido-NAD  (cytosol)

9. Deamido-NAD+:L-glutamine amido-ligase (AMP-forming), EC 6.3.5.1
   H2O + ATP + L-Glutamine + Deamido-NAD => NAD + PPi + AMP + L-Glutamate  (cytosol)

10. Deamino-NAD+ nucleotidohydrolase, EC 3.6.1.9, 3.6.1.22
   H2O + Deamido-NAD => AMP + Nicotinate ribonucleotide  (cytosol)

11. Nicotinate D-ribonucleotide phosphohydrolase, EC 3.1.3.5
   H2O + Nicotinate ribonucleotide => Phosphate + H+ + Nicotinate D-ribonucleoside  (cytosol)

12. Nicotinamide ribonucleotide phosphohydrolase, EC 3.1.3.5
   H2O + Nicotinamide ribonucleotide => Phosphate + H+ + N-Ribosylnicotinamide  (cytosol)

13. N-Ribosylnicotinamide ribohydrolase, EC 3.2.2.1
   H2O + N-Ribosylnicotinamide => H+ + D-Ribose + Nicotinamide  (cytosol)

14. ATP:NAD+ 2'-phosphotransferase, EC 2.7.1.23
   ATP + NAD => NADP + ADP  (cytosol)

15. 2,3-Dimethylmalate hydro-lyase, EC 4.2.1.85
   2,3-Dimethylmalate <=> H2O + Dimethylmaleic acid  (cytosol)

16. 2,6-dihydroxypseudooxynicotinehydrolase, EC 3.7.1.-
   H2O + 2,6-Dihydroxypseudooxynicotine => H+ + 2,6-Dihydroxypyridine + 4-Methylaminobutyrate  (cytosol)

Subsystem: Nicotinate and nicotinamide metabolism